A KEGG organism pathway
Organism: Aeromonas simiae (Prokaryotes > Bacteria > other Gammaproteobacteria > Aeromonas)
Projected from a reference pathway through KEGG orthologs, so not all of it need apply to this organism.

Interactions and regulation (reference wiring, genes placed by orthology):
- Key: -> activation, -| inhibition, => induced expression, =| repressed expression, --- binding, -+- dissociation, ..> indirect effect, -/- lost interaction, ... state change.
- FE240_10560 [MMAB]/FE240_17400 [MMAB] -> Cob(II)alamin (binding/association)

Genes:
- FE240_10560: cob(I)yrinic acid a,c-diamide adenosyltransferase [K00798; EC 2.5.1.17]
- FE240_17400: ATP--cob(I)alamin adenosyltransferase [K00798; EC 2.5.1.17]
- metH (FE240_16370): methionine synthase [K00548; EC 2.1.1.13]

This pathway is Cobalamin transport and metabolism - Aeromonas simiae.
KEGG pathway asim04980
Class: Organismal Systems > Digestive system
